# Glycine, serine and threonine metabolism - Chryseobacterium shandongense
KEGG pathway csha00260
Organism: Chryseobacterium shandongense (Prokaryotes > Bacteria > Bacteroidota > Chryseobacterium)
Genes are placed on KEGG's reference pathway by orthology. The organism may not use every step.
Class: Metabolism > Amino acid metabolism

## Glycine cleavage system (module M00621, complete in this genome)
(1) Glycine + Lipoylprotein <=> [Protein]-S8-aminomethyldihydrolipoyllysine + CO2 (R03425, EC 1.4.4.2). Catalysed by glycine cleavage system P protein (glycine dehydrogenase): gcvP (EG350_08665).
(2) [Protein]-S8-aminomethyldihydrolipoyllysine + Tetrahydrofolate <=> Dihydrolipoylprotein + 5,10-Methylenetetrahydrofolate + Ammonia (R04125, EC 2.1.2.10). Catalysed by glycine cleavage system T protein (aminomethyltransferase): gcvT (EG350_12710).
(3) Dihydrolipoylprotein => Lipoylprotein. Dihydrolipoylprotein + NAD+ <=> Lipoylprotein + NADH + H+ (R03815, EC 1.8.1.4). Catalysed by dihydrolipoyl dehydrogenase: lpdA (EG350_07530), lpdA (EG350_09145).
(4) From the substrate of step 2: Glycine + Tetrahydrofolate => Ammonia + 5,10-Methylenetetrahydrofolate. Glycine + Tetrahydrofolate + NAD+ <=> 5,10-Methylenetetrahydrofolate + Ammonia + CO2 + NADH + H+ (R01221, EC 1.4.1.27). Catalysed by glycine cleavage system P protein (glycine dehydrogenase): gcvP; dihydrolipoyl dehydrogenase: lpdA; glycine cleavage system T protein (aminomethyltransferase): gcvT; glycine cleavage system H protein: gcvH (EG350_16895).

## Cysteine biosynthesis, homocysteine + serine => cysteine (module M00338, complete in this genome)
(1) L-Serine + L-Homocysteine => L-Cystathionine. L-Serine + L-Homocysteine <=> L-Cystathionine + H2O (R01290, EC 4.2.1.22). Catalysed by cystathionine beta-synthase: EG350_09775, EG350_14585.
(2) L-Cystathionine <=> L-Cysteine. L-Cystathionine + H2O <=> L-Cysteine + Ammonia + 2-Oxobutanoate (R01001, EC 4.4.1.1). Catalysed by cystathionine gamma-lyase: EG350_14815.

## Serine biosynthesis, glycerate-3P => serine (module M00020, partly present)
(1) 3-Phospho-D-glycerate <=> 3-Phosphonooxypyruvate. 3-Phospho-D-glycerate + NAD+ <=> 3-Phosphonooxypyruvate + NADH + H+ (R01513, EC 1.1.1.95). Catalysed by D-3-phosphoglycerate dehydrogenase / 2-oxoglutarate reductase: EG350_01405, EG350_11120, EG350_12690.
(2) 3-Phosphonooxypyruvate <=> O-Phospho-L-serine. O-Phospho-L-serine + 2-Oxoglutarate <=> 3-Phosphonooxypyruvate + L-Glutamate (R04173, EC 2.6.1.52). Catalysed by phosphoserine aminotransferase: serC (EG350_11115).
(3) O-Phospho-L-serine => L-Serine. Reaction R00582. No gene is listed for this step.

## Further reactions
* L-Aspartate => 4-Phospho-L-aspartate. ATP + L-Aspartate <=> ADP + 4-Phospho-L-aspartate (R00480, EC 2.7.2.4). Catalysed by aspartate kinase: EG350_14515.
* 4-Phospho-L-aspartate => L-Aspartate 4-semialdehyde. L-Aspartate 4-semialdehyde + Orthophosphate + NADP+ <=> 4-Phospho-L-aspartate + NADPH + H+ (R02291, EC 1.2.1.11). Catalysed by aspartate-semialdehyde dehydrogenase: EG350_18775.
* Glycine <=> L-Serine. 5,10-Methylenetetrahydrofolate + Glycine + H2O <=> Tetrahydrofolate + L-Serine (R00945, EC 2.1.2.1). Catalysed by glycine hydroxymethyltransferase: EG350_15295.
* L-Serine => Pyruvate. L-Serine <=> Pyruvate + Ammonia (R00220, EC 4.3.1.17). Catalysed by L-serine dehydratase: EG350_13480.
* L-Threonine <=> Glycine. L-Threonine <=> Glycine + Acetaldehyde (R00751, EC 4.1.2.48). Catalysed by threonine aldolase: EG350_09970.
* Glycine <=> L-2-Amino-3-oxobutanoic acid. Acetyl-CoA + Glycine <=> CoA + L-2-Amino-3-oxobutanoic acid (R00371, EC 2.3.1.29). Catalysed by glycine C-acetyltransferase: kbl (EG350_08535), EG350_09770, EG350_10785.
* Glycine <=> L-Allothreonine. L-Allothreonine <=> Glycine + Acetaldehyde (R06171, EC 4.1.2.48). Catalysed by threonine aldolase: EG350_09970.
* L-Serine => L-Cysteine. L-Serine + Hydrogen sulfide <=> L-Cysteine + H2O (R00891, EC 4.2.1.22). Catalysed by cystathionine beta-synthase: EG350_09775, EG350_14585.
* L-Serine => Phosphatidylserine. CDP-diacylglycerol + L-Serine <=> CMP + Phosphatidylserine (R01800, EC 2.7.8.8). Catalysed by CDP-diacylglycerol---serine O-phosphatidyltransferase: EG350_15555.
* L-Serine => L-Tryptophan. L-Serine + Indoleglycerol phosphate <=> L-Tryptophan + D-Glyceraldehyde 3-phosphate + H2O (R02722, EC 4.2.1.20). Catalysed by tryptophan synthase alpha chain: EG350_12910; tryptophan synthase beta chain: trpB (EG350_12905).
* 2-Phospho-D-glycerate <=> 3-Phospho-D-glycerate (R01518, EC 5.4.2.12). Catalysed by 2,3-bisphosphoglycerate-independent phosphoglycerate mutase: EG350_10940.

## Modules complete in this genome
* Cysteine biosynthesis, homocysteine + serine => cysteine (M00338)
* Glycine cleavage system (M00621)
